Organism: Atopomonas hussainii. Proteins placed by automatic annotation (unreviewed entries).

Sub-pathway: protein N(6)-(lipoyl)lysine from octanoyl-[acyl-carrier-protein]
Step 1 of 2: lipoyl(octanoyl) transferase (EC 2.3.1.181). Genes: lipB (SAMN05216214_104162, A0A1H7J5B8)
  octanoyl-[ACP] + L-lysyl-[protein] = N(6)-octanoyl-L-lysyl-[protein] + holo-[ACP] + H(+) [RHEA:17665]
Step 2 of 2: lipoyl synthase (EC 2.8.1.8). Genes: lipA (SAMN05216214_104161, A0A1H7J436)
  [[Fe-S] cluster scaffold protein carrying a second [4Fe-4S](2+) cluster] + N(6)-octanoyl-L-lysyl-[protein] + 2 oxidized [2Fe-2S]-[ferredoxin] + 2 S-adenosyl-L-methionine + 4 H(+) = [[Fe-S] cluster scaffold protein] + N(6)-[(R)-dihydrolipoyl]-L-lysyl-[protein] + 4 Fe(3+) + 2 hydrogen sulfide + 2 5'-deoxyadenosine + 2 L-methionine + 2 reduced [2Fe-2S]-[ferredoxin] [RHEA:16585]

Pathway: protein lipoylation via endogenous pathway (protein modification) in Atopomonas hussainii.
